L-methionine biosynthesis via de novo pathway in Pseudothioclava arenosa

Class: Amino-acid biosynthesis. Proteins placed by automatic annotation (unreviewed entries).

Sub-pathway: L-homocysteine from O-succinyl-L-homoserine
Step 1 of 1. Genes: metZ (CLN94_03310, A0A2A4CTT3)
  O-succinyl-L-homoserine + hydrogen sulfide = L-homocysteine + succinate [RHEA:27826]

Sub-pathway: L-homoserine from L-aspartate
Step 1 of 3: aspartate kinase (EC 2.7.2.4). Genes: CLN94_00650 (A0A2A4CUV4)
  L-aspartate + ATP = 4-phospho-L-aspartate + ADP [RHEA:23776]
Step 2 of 3: aspartate-semialdehyde dehydrogenase (EC 1.2.1.11). Genes: asd (CLN94_01375, A0A2A4CVL7)
  L-aspartate 4-semialdehyde + phosphate + NADP(+) = 4-phospho-L-aspartate + NADPH + H(+) [RHEA:24284]

Sub-pathway: O-acetyl-L-homoserine from L-homoserine
Step 1 of 1: homoserine O-acetyltransferase (EC 2.3.1.31). Genes: metAA (CLN94_07620, A0A2A4CRN5)
  L-homoserine + acetyl-CoA = O-acetyl-L-homoserine + CoA [RHEA:13701]

Not placed at a step:
Other members. Genes: CLN94_10240 (A0A2A4CP05)
